# Cell cycle organisation > mitosis and meiosis > meiotic recombination > meiotic double strand break processing > ssDNA endonuclease (COM1/SAE2)

Organism: Marchantia polymorpha
Source: MapMan bin assignment (PLAZA 5.0)

Genes assigned to this bin (1):
- Mapoly0001s0083

Identifier: 13.3.5.3.3
Parent bin: Cell cycle organisation > mitosis and meiosis > meiotic recombination > meiotic double strand break processing
